Organism: Photorhabdus temperata J3. Proteins placed by automatic annotation (unreviewed entries).

Member: phosphatidylglycerol--prolipoprotein diacylglyceryl transferase (EC 2.5.1.145). Genes: lgt (O185_05825, U7R423)
  L-cysteinyl-[prolipoprotein] + a 1,2-diacyl-sn-glycero-3-phospho-(1'-sn-glycerol) = an S-1,2-diacyl-sn-glyceryl-L-cysteinyl-[prolipoprotein] + sn-glycerol 1-phosphate + H(+) [RHEA:56712]

Pathway: lipoprotein biosynthesis (diacylglyceryl transfer) (protein modification) in Photorhabdus temperata J3.
